# Novobiocin biosynthesis - Pelagibacterium flavum
KEGG pathway pem00401
Organism: Pelagibacterium flavum (Prokaryotes > Bacteria > Alphaproteobacteria > Pelagibacterium)
Derived from the reference map by orthology, which does not show that the pathway is active here.
Class: Metabolism > Biosynthesis of other secondary metabolites

[Reactions]
- L-Tyrosine <=> 3-(4-Hydroxyphenyl)pyruvate. L-Tyrosine + 2-Oxoglutarate <=> 3-(4-Hydroxyphenyl)pyruvate + L-Glutamate (R00734, EC 2.6.1.1, 2.6.1.9). Catalysed by aspartate aminotransferase: OF122_06260, OF122_18335; aspartate aminotransferase: OF122_16230; histidinol-phosphate aminotransferase: OF122_02520, hisC (OF122_03085).
- Prephenate => 3-(4-Hydroxyphenyl)pyruvate. Prephenate + NAD+ <=> 3-(4-Hydroxyphenyl)pyruvate + CO2 + NADH + H+ (R01728, EC 1.3.1.12). Catalysed by cyclohexadieny/prephenate dehydrogenase: OF122_03090.
